Organism: Lactuca sativa
Source: MapMan bin assignment (PLAZA 5.0)

Glycolysis (42):
Lsat_1_v5_gn_0_11900, Lsat_1_v5_gn_0_27020, Lsat_1_v5_gn_1_50200, Lsat_1_v5_gn_1_62721, Lsat_1_v5_gn_1_69020, Lsat_1_v5_gn_2_102000, Lsat_1_v5_gn_2_127360, Lsat_1_v5_gn_2_21280, Lsat_1_v5_gn_2_3161, Lsat_1_v5_gn_2_50821, Lsat_1_v5_gn_2_5900, Lsat_1_v5_gn_3_107840, Lsat_1_v5_gn_3_109941, Lsat_1_v5_gn_3_29480, Lsat_1_v5_gn_3_45080, Lsat_1_v5_gn_4_136981, Lsat_1_v5_gn_4_137160, Lsat_1_v5_gn_4_137221, Lsat_1_v5_gn_4_139360, Lsat_1_v5_gn_4_185661, Lsat_1_v5_gn_4_61761, Lsat_1_v5_gn_4_65521, Lsat_1_v5_gn_4_77861, Lsat_1_v5_gn_5_144380, Lsat_1_v5_gn_5_39280,
Lsat_1_v5_gn_6_5201, Lsat_1_v5_gn_6_56080, Lsat_1_v5_gn_6_70881, Lsat_1_v5_gn_6_7721, Lsat_1_v5_gn_7_110701, Lsat_1_v5_gn_7_116520, Lsat_1_v5_gn_7_16221, Lsat_1_v5_gn_7_41340, Lsat_1_v5_gn_7_48761, Lsat_1_v5_gn_8_151760, Lsat_1_v5_gn_8_26721, Lsat_1_v5_gn_8_29040, Lsat_1_v5_gn_8_72221, Lsat_1_v5_gn_8_88260, Lsat_1_v5_gn_8_9660, Lsat_1_v5_gn_9_106661, Lsat_1_v5_gn_9_48180

Pyruvate oxidation (10):
Lsat_1_v5_gn_3_49320, Lsat_1_v5_gn_6_69280, Lsat_1_v5_gn_5_135560, Lsat_1_v5_gn_4_101, Lsat_1_v5_gn_8_146120, Lsat_1_v5_gn_6_70560, Lsat_1_v5_gn_1_40281, Lsat_1_v5_gn_0_10961, Lsat_1_v5_gn_5_23680, Lsat_1_v5_gn_3_31601

Tricarboxylic acid cycle (37):
Lsat_1_v5_gn_9_10741, Lsat_1_v5_gn_2_74480, Lsat_1_v5_gn_4_150721, Lsat_1_v5_gn_3_30161, Lsat_1_v5_gn_0_30740, Lsat_1_v5_gn_8_120341, Lsat_1_v5_gn_7_5301, Lsat_1_v5_gn_5_127301, Lsat_1_v5_gn_0_36860, Lsat_1_v5_gn_4_72681, Lsat_1_v5_gn_1_40281, Lsat_1_v5_gn_6_69280, Lsat_1_v5_gn_1_53221, Lsat_1_v5_gn_4_46541, Lsat_1_v5_gn_9_5500, Lsat_1_v5_gn_4_23921, Lsat_1_v5_gn_8_92300, Lsat_1_v5_gn_1_30140, Lsat_1_v5_gn_6_104840, Lsat_1_v5_gn_9_93860, Lsat_1_v5_gn_8_58500, Lsat_1_v5_gn_7_92181, Lsat_1_v5_gn_0_4981, Lsat_1_v5_gn_9_37901, Lsat_1_v5_gn_7_11641,
Lsat_1_v5_gn_9_58181, Lsat_1_v5_gn_1_20160, Lsat_1_v5_gn_1_129701, Lsat_1_v5_gn_2_117301, Lsat_1_v5_gn_4_59260, Lsat_1_v5_gn_9_93360, Lsat_1_v5_gn_3_36280, Lsat_1_v5_gn_8_164740, Lsat_1_v5_gn_4_184781, Lsat_1_v5_gn_1_87220, Lsat_1_v5_gn_5_95321, Lsat_1_v5_gn_2_75441

Oxidative phosphorylation (160):
Lsat_1_v5_gn_0_17620, Lsat_1_v5_gn_0_30781, Lsat_1_v5_gn_0_35040, Lsat_1_v5_gn_0_35060, Lsat_1_v5_gn_0_38060, Lsat_1_v5_gn_0_44400, Lsat_1_v5_gn_0_47760, Lsat_1_v5_gn_1_107400, Lsat_1_v5_gn_1_107421, Lsat_1_v5_gn_1_116501, Lsat_1_v5_gn_1_118900, Lsat_1_v5_gn_1_126860, Lsat_1_v5_gn_1_23980, Lsat_1_v5_gn_1_24001, Lsat_1_v5_gn_1_32740, Lsat_1_v5_gn_1_34740, Lsat_1_v5_gn_1_50021, Lsat_1_v5_gn_1_59380, Lsat_1_v5_gn_1_67041, Lsat_1_v5_gn_1_77620, Lsat_1_v5_gn_1_81581, Lsat_1_v5_gn_2_131500, Lsat_1_v5_gn_2_41141, Lsat_1_v5_gn_2_41880, Lsat_1_v5_gn_2_59421,
Lsat_1_v5_gn_2_59701, Lsat_1_v5_gn_2_6761, Lsat_1_v5_gn_2_8120, Lsat_1_v5_gn_2_81581, Lsat_1_v5_gn_2_93861, Lsat_1_v5_gn_2_93881, Lsat_1_v5_gn_2_93901, Lsat_1_v5_gn_3_104800, Lsat_1_v5_gn_3_105561, Lsat_1_v5_gn_3_10601, Lsat_1_v5_gn_3_126500, Lsat_1_v5_gn_3_12840, Lsat_1_v5_gn_3_24221, Lsat_1_v5_gn_3_24761, Lsat_1_v5_gn_3_32681, Lsat_1_v5_gn_3_39940, Lsat_1_v5_gn_3_39960, Lsat_1_v5_gn_3_44180, Lsat_1_v5_gn_3_53440, Lsat_1_v5_gn_3_63961, Lsat_1_v5_gn_3_67200, Lsat_1_v5_gn_3_76001, Lsat_1_v5_gn_3_89840, Lsat_1_v5_gn_4_103261, Lsat_1_v5_gn_4_104561,
Lsat_1_v5_gn_4_104600, Lsat_1_v5_gn_4_12421, Lsat_1_v5_gn_4_135380, Lsat_1_v5_gn_4_139080, Lsat_1_v5_gn_4_149661, Lsat_1_v5_gn_4_15480, Lsat_1_v5_gn_4_156041, Lsat_1_v5_gn_4_159121, Lsat_1_v5_gn_4_161521, Lsat_1_v5_gn_4_171900, Lsat_1_v5_gn_4_184020, Lsat_1_v5_gn_4_20401, Lsat_1_v5_gn_4_3660, Lsat_1_v5_gn_4_38461, Lsat_1_v5_gn_4_39661, Lsat_1_v5_gn_4_56141, Lsat_1_v5_gn_4_56901, Lsat_1_v5_gn_4_74421, Lsat_1_v5_gn_4_81500, Lsat_1_v5_gn_4_88780, Lsat_1_v5_gn_5_107861, Lsat_1_v5_gn_5_11240, Lsat_1_v5_gn_5_118541, Lsat_1_v5_gn_5_132601, Lsat_1_v5_gn_5_137500,
Lsat_1_v5_gn_5_146000, Lsat_1_v5_gn_5_146360, Lsat_1_v5_gn_5_155321, Lsat_1_v5_gn_5_16100, Lsat_1_v5_gn_5_16121, Lsat_1_v5_gn_5_16140, Lsat_1_v5_gn_5_162901, Lsat_1_v5_gn_5_163881, Lsat_1_v5_gn_5_168880, Lsat_1_v5_gn_5_172941, Lsat_1_v5_gn_5_17681, Lsat_1_v5_gn_5_177220, Lsat_1_v5_gn_5_181100, Lsat_1_v5_gn_5_181820, Lsat_1_v5_gn_5_27781, Lsat_1_v5_gn_5_31481, Lsat_1_v5_gn_5_36641, Lsat_1_v5_gn_5_43041, Lsat_1_v5_gn_5_43580, Lsat_1_v5_gn_5_48820, Lsat_1_v5_gn_5_49720, Lsat_1_v5_gn_5_51221, Lsat_1_v5_gn_5_55281, Lsat_1_v5_gn_5_55580, Lsat_1_v5_gn_5_8041,
Lsat_1_v5_gn_5_87681, Lsat_1_v5_gn_6_104321, Lsat_1_v5_gn_6_11060, Lsat_1_v5_gn_6_13201, Lsat_1_v5_gn_6_15501, Lsat_1_v5_gn_6_26321, Lsat_1_v5_gn_6_2981, Lsat_1_v5_gn_6_37840, Lsat_1_v5_gn_6_38741, Lsat_1_v5_gn_6_38900, Lsat_1_v5_gn_6_42160, Lsat_1_v5_gn_6_83381, Lsat_1_v5_gn_7_100841, Lsat_1_v5_gn_7_116401, Lsat_1_v5_gn_7_11940, Lsat_1_v5_gn_7_23761, Lsat_1_v5_gn_7_37880, Lsat_1_v5_gn_7_42641, Lsat_1_v5_gn_7_53461, Lsat_1_v5_gn_7_59680, Lsat_1_v5_gn_7_67781, Lsat_1_v5_gn_7_79760, Lsat_1_v5_gn_7_80061, Lsat_1_v5_gn_7_89240, Lsat_1_v5_gn_7_95720,
Lsat_1_v5_gn_7_96601, Lsat_1_v5_gn_7_99780, Lsat_1_v5_gn_7_99841, Lsat_1_v5_gn_7_99901, Lsat_1_v5_gn_8_101621, Lsat_1_v5_gn_8_109701, Lsat_1_v5_gn_8_111781, Lsat_1_v5_gn_8_111800, Lsat_1_v5_gn_8_121700, Lsat_1_v5_gn_8_133721, Lsat_1_v5_gn_8_144301, Lsat_1_v5_gn_8_41680, Lsat_1_v5_gn_8_47580, Lsat_1_v5_gn_8_57600, Lsat_1_v5_gn_8_74980, Lsat_1_v5_gn_8_8281, Lsat_1_v5_gn_8_83620, Lsat_1_v5_gn_8_88241, Lsat_1_v5_gn_8_98901, Lsat_1_v5_gn_8_98921, Lsat_1_v5_gn_9_108541, Lsat_1_v5_gn_9_116680, Lsat_1_v5_gn_9_121260, Lsat_1_v5_gn_9_121920, Lsat_1_v5_gn_9_124880,
Lsat_1_v5_gn_9_13340, Lsat_1_v5_gn_9_13380, Lsat_1_v5_gn_9_27580, Lsat_1_v5_gn_9_31481, Lsat_1_v5_gn_9_47480, Lsat_1_v5_gn_9_56860, Lsat_1_v5_gn_9_75781, Lsat_1_v5_gn_9_8201, Lsat_1_v5_gn_9_83180, Lsat_1_v5_gn_9_96160

MapMan bin: Cellular respiration
Identifier: 2
Child terms with annotated genes: Cellular respiration > glycolysis (42); Cellular respiration > pyruvate oxidation (10); Cellular respiration > tricarboxylic acid cycle (37); Cellular respiration > oxidative phosphorylation (160)
